Translation factors in Cylindrospermopsis raciborskii N8

Genome GCF_018139025.1 (Cyanobacteriota); 12 of 21 orthologous groups present.

- SUI1, Translation initiation factor 1 (eIF-1/SUI1) (COG0023): J9B92_RS05470 (WP_115538751.1, 117 aa)
- TufA, Translation elongation factor EF-Tu, a GTPase (COG0050): J9B92_RS01850 (WP_115538209.1, 409 aa)
- Pth, Peptidyl-tRNA hydrolase (COG0193; EC 3.1.1.29): J9B92_RS09140 (WP_057177762.1, 209 aa)
- PrfA, Protein chain release factor RF1 (COG0216): J9B92_RS05015 (WP_006276989.1, 364 aa)
- Efp, Translation elongation factor P (EF-P)/translation initiation factor 5A (eIF-5A) (COG0231): J9B92_RS16590 (WP_006276249.1, 190 aa)
- Tsf, Translation elongation factor EF-Ts (COG0264): J9B92_RS09400 (WP_057177793.1, 313 aa)
- InfC, Translation initiation factor IF-3 (COG0290): J9B92_RS11805 (WP_006278519.1, 177 aa)
- FusA, Translation elongation factor EF-G, a GTPase (COG0480): J9B92_RS01845 (WP_006275997.1, 692 aa)
- InfB, Translation initiation factor IF-2, a GTPase (COG0532): J9B92_RS09215 (WP_057177772.1, 1034 aa)
- PrfB, Protein chain release factor PrfB (COG1186): J9B92_RS05785 (WP_115538107.1, 372 aa)
- eRF1, Peptide chain release factor 1 (eRF1) (COG1503): J9B92_RS11070 (WP_057178873.1, 387 aa)
- PrfC, Peptide chain release factor RF-3 (COG4108): J9B92_RS06620 (WP_057178119.1, 541 aa)
Not found in this genome: InfA (COG0361), SUI2 (COG1093), GCD2 (COG1184), GCD7 (COG1601), TIF6 (COG1976), EFB1 (COG2092), SelB (COG3276), TEF1 (COG5256), GCD11 (COG5257)
